# DNA replication - Prosthecochloris sp. GSB1
KEGG pathway pros03030
Organism: Prosthecochloris sp. GSB1 (Prokaryotes > Bacteria > Chlorobiota > Prosthecochloris)
Projected from a reference pathway through KEGG orthologs, so not all of it need apply to this organism.
Class: Genetic Information Processing > Replication and repair

A complex network of interacting proteins and enzymes is required for DNA replication. Generally, DNA replication follows a multistep enzymatic pathway. At the DNA replication fork, a DNA helicase (DnaB or MCM complex) precedes the DNA synthetic machinery and unwinds the duplex parental DNA in cooperation with the SSB or RPA. On the leading strand, replication occurs continuously in a 5 to 3 direction, whereas on the lagging strand, DNA replication occurs discontinuously by synthesis and joining of short Okazaki fragments. In prokaryotes, the leading strand replication apparatus consists of a DNA polymerase (pol III core), a sliding clamp (beta), and a clamp loader (gamma delta complex). The DNA primase (DnaG) is needed to form RNA primers. Normally, during replication of the lagging-strand DNA template, an RNA primer is removed either by an RNase H or by the 5 to 3 exonuclease activity of DNA pol I, and the DNA ligase joins the Okazaki fragments. In eukaryotes, three DNA polymerases (alpha, delta, and epsilon) have been identified. DNA primase forms a permanent complex with DNA polymerase alpha. PCNA and RFC function as a clamp and a clamp loader. FEN 1 and RNase H1 remove the RNA from the Okazaki fragments and DNA ligase I joins the DNA.

Genes:
- CHL67_06225: DNA polymerase III subunit epsilon [K02342; EC 2.7.7.7]
- CHL67_06910: DNA polymerase III subunit epsilon [K02342; EC 2.7.7.7]
- CHL67_06630: DNA polymerase III subunit alpha [K02337; EC 2.7.7.7]
- CHL67_04070: DNA polymerase III subunit gamma/tau [K02343; EC 2.7.7.7]
- CHL67_08955: DNA polymerase III subunit delta' [K02341; EC 2.7.7.7]
- holA (CHL67_10425): DNA polymerase III subunit delta [K02340; EC 2.7.7.7]
- CHL67_00010: DNA polymerase III subunit beta [K02338; EC 2.7.7.7]
- dnaB (CHL67_01790): replicative DNA helicase [K02314; EC 5.6.2.3]
- CHL67_08735: DNA primase [K02316; EC 2.7.7.101]
- CHL67_00775: single-stranded DNA-binding protein [K03111]
- CHL67_10420: single-stranded DNA-binding protein [K03111]
- CHL67_08985: ribonuclease HI [K03469; EC 3.1.26.4]
- CHL67_00100: ribonuclease HII [K03470; EC 3.1.26.4]
- CHL67_09210: DNA polymerase I [K02335; EC 2.7.7.7]
- CHL67_09565: DNA ligase (NAD(+)) LigA [K01972; EC 6.5.1.2]
